MapMan bin: Coenzyme metabolism > chlorophyll metabolism > chlorophyll catabolism > 7-hydroxymethyl chlorophyll(ide) a reductase (HCAR)
Species: Musa acuminata
Database: MapMan bin assignment (PLAZA 5.0)
Identifier: 7.13.2.3
Parent bin: Coenzyme metabolism > chlorophyll metabolism > chlorophyll catabolism

Genes assigned to this bin (1):
- Ma04_g16620
